A KEGG organism pathway
Organism: Candidatus Nitrotoga sp. AM1P (Prokaryotes > Bacteria > Betaproteobacteria > Nitrotoga)
The steps and any description are KEGG's general ones. This genome's genes are matched to them by orthology.

[Reactions]
  5-Fluoromuconolactone => 2-Maleylacetate. 5-Fluoromuconolactone + H2O <=> 2-Maleylacetate + Hydrofluoric acid (R08120, EC 3.1.1.45). Catalysed by carboxymethylenebutenolidase: W01_11650.
  4-Fluoromuconolactone => 2-Maleylacetate. 4-Fluoromuconolactone + H2O <=> 2-Maleylacetate + Hydrofluoric acid (R08121, EC 3.1.1.45). Catalysed by carboxymethylenebutenolidase: W01_11650.

The pathway described above: Fluorobenzoate degradation - Candidatus Nitrotoga sp. AM1P
KEGG pathway nim00364
Class: Metabolism > Xenobiotics biodegradation and metabolism
